Pathway: Acarbose and validamycin biosynthesis - Christiangramia salexigens
KEGG pathway grl00525
Organism: Christiangramia salexigens (Prokaryotes > Bacteria > Bacteroidota > Christiangramia)
Genes are placed on KEGG's reference pathway by orthology. The organism may not use every step.
Class: Metabolism > Biosynthesis of other secondary metabolites

Reactions
* D-Glucose 1-phosphate => dTDP-glucose. dTTP + D-Glucose 1-phosphate <=> Diphosphate + dTDP-glucose (R02328, EC 2.7.7.24). Catalysed by glucose-1-phosphate thymidylyltransferase: LPB144_02055, LPB144_08470, LPB144_10650.
* dTDP-glucose => dTDP-4-oxo-6-deoxy-D-glucose. dTDP-glucose <=> dTDP-4-oxo-6-deoxy-D-glucose + H2O (R06513, EC 4.2.1.46). Catalysed by dTDP-glucose 4,6-dehydratase: LPB144_02050, LPB144_08475, LPB144_10530.
